One subsystem of AGORA2 Salmonella enterica subsp enterica serovar Typhimurium ATCC 14028, a genome-scale metabolic model of Salmonella enterica subsp enterica serovar Typhimurium ATCC 14028, version 2.01: 5 reactions and 7 genes.

1. Sulfate adenyltransferase, EC 2.7.7.4
   ATP + GTP + H2O + sulfate => 5-adenylyl sulfate(2-) + GDP + phosphate + Diphosphate  (cytosol)
   Genes: Salmonella_enterica_subsp_enterica_serovar_Typhimurium_ATCC_14028.fna.RAST.CDS.970 and Salmonella_enterica_subsp_enterica_serovar_Typhimurium_ATCC_14028.fna.RAST.CDS.969

2. sulfite reductase (NADPH2), EC 1.8.2.2
   3 H2O + Hydrogen sulfide + 3 NADP+ <=> 5 H+ + 3 NADPH + Sulfite  (cytosol)
   Genes: Salmonella_enterica_subsp_enterica_serovar_Typhimurium_ATCC_14028.fna.RAST.CDS.953 and Salmonella_enterica_subsp_enterica_serovar_Typhimurium_ATCC_14028.fna.RAST.CDS.952

3. Thiosulfate Sulfurtransferase, EC 2.8.1.1
   hydrogen cyanide + thiosulfate(2-) <=> H+ + Sulfite + thiocyanate  (cytosol)
   Genes: Salmonella_enterica_subsp_enterica_serovar_Typhimurium_ATCC_14028.fna.RAST.CDS.342

4. AMP,sulfite:thioredoxin-disulfide oxidoreductase(adenosine-5-phosphosulfate-forming), EC 1.8.4.10
   H2O + Phosphoadenosine phosphosulfate + Reduced thioredoxin => AMP + 2 H+ + phosphate + Sulfite + Oxidized thioredoxin  (cytosol)
   Genes: Salmonella_enterica_subsp_enterica_serovar_Typhimurium_ATCC_14028.fna.RAST.CDS.954 and unknown gene

5. Thioredoxin reductase (EC 1.8.1.9)
   H+ + NADPH + Oxidized thioredoxin <=> NADP+ + Reduced thioredoxin  (cytosol)
   Genes: Salmonella_enterica_subsp_enterica_serovar_Typhimurium_ATCC_14028.fna.RAST.CDS.3151

Genes: Salmonella_enterica_subsp_enterica_serovar_Typhimurium_ATCC_14028.fna.RAST.CDS.954, Salmonella_enterica_subsp_enterica_serovar_Typhimurium_ATCC_14028.fna.RAST.CDS.970, Salmonella_enterica_subsp_enterica_serovar_Typhimurium_ATCC_14028.fna.RAST.CDS.969, Salmonella_enterica_subsp_enterica_serovar_Typhimurium_ATCC_14028.fna.RAST.CDS.953, Salmonella_enterica_subsp_enterica_serovar_Typhimurium_ATCC_14028.fna.RAST.CDS.952, Salmonella_enterica_subsp_enterica_serovar_Typhimurium_ATCC_14028.fna.RAST.CDS.342, Salmonella_enterica_subsp_enterica_serovar_Typhimurium_ATCC_14028.fna.RAST.CDS.3151

Subsystem: Sulfur metabolism